Organism: Rhizobium favelukesii. Proteins placed by automatic annotation (unreviewed entries).

Member: L-erythrulose-1-phosphate isomerase (EC 5.3.1.33). Genes: tpiA (LPU83_2412, W6RH56), tpiA1 (LPU83_pLPU83c_0537, W6RJS4), tpiA3 (LPU83_pLPU83c_0734, W6S4S2)
  L-erythrulose 1-phosphate = D-erythrulose 4-phosphate [RHEA:49588]

Pathway: erythritol degradation (carbohydrate metabolism) in Rhizobium favelukesii.
